Organism: Thecamonas trahens ATCC 50062. Proteins placed by automatic annotation (unreviewed entries).

Member: molybdopterin synthase (EC 2.8.1.12). Genes: AMSG_05906 (A0A0L0DCS9)
  2 [molybdopterin-synthase sulfur-carrier protein]-C-terminal-Gly-aminoethanethioate + cyclic pyranopterin phosphate + H2O = molybdopterin + 2 [molybdopterin-synthase sulfur-carrier protein]-C-terminal Gly-Gly + 2 H(+) [RHEA:26333]
Member: molybdopterin molybdotransferase (EC 2.10.1.1); molybdopterin adenylyltransferase (EC 2.7.7.75). Genes: AMSG_08858 (A0A0L0DM14)
  adenylyl-molybdopterin + molybdate = Mo-molybdopterin + AMP + H(+) [RHEA:35047]
  molybdopterin + ATP + H(+) = adenylyl-molybdopterin + diphosphate [RHEA:31331]
Member: GTP 3',8-cyclase (EC 4.1.99.22). Genes: AMSG_02891 (A0A0L0D2M5)
  GTP + AH2 + S-adenosyl-L-methionine = (8S)-3',8-cyclo-7,8-dihydroguanosine 5'-triphosphate + 5'-deoxyadenosine + L-methionine + A + H(+) [RHEA:49576]
Other members. Genes: AMSG_06239 (A0A0L0DF39)

Pathway: molybdopterin biosynthesis (cofactor biosynthesis) in Thecamonas trahens ATCC 50062.
